Pathway: Lysine biosynthesis - Agrobacterium larrymoorei
KEGG pathway alf00300
Organism: Agrobacterium larrymoorei (Prokaryotes > Bacteria > Alphaproteobacteria > Agrobacterium)
Projected from a reference pathway through KEGG orthologs, so not all of it need apply to this organism.
Class: Metabolism > Amino acid metabolism

## Lysine biosynthesis, succinyl-DAP pathway, aspartate => lysine (module M00016, complete in this genome)
(1) L-Aspartate => 4-Phospho-L-aspartate. ATP + L-Aspartate <=> ADP + 4-Phospho-L-aspartate (R00480, EC 2.7.2.4). Catalysed by aspartate kinase: CFBP5473_17915.
(2) 4-Phospho-L-aspartate => L-Aspartate 4-semialdehyde. L-Aspartate 4-semialdehyde + Orthophosphate + NADP+ <=> 4-Phospho-L-aspartate + NADPH + H+ (R02291, EC 1.2.1.11). Catalysed by aspartate-semialdehyde dehydrogenase: CFBP5473_19000.
(3) L-Aspartate 4-semialdehyde => (2S,4S)-4-Hydroxy-2,3,4,5-tetrahydrodipicolinate. L-Aspartate 4-semialdehyde + Pyruvate <=> (2S,4S)-4-Hydroxy-2,3,4,5-tetrahydrodipicolinate + H2O (R10147, EC 4.3.3.7). Catalysed by 4-hydroxy-tetrahydrodipicolinate synthase: CFBP5473_20730, CFBP5473_11110, CFBP5473_15045, CFBP5473_10305, CFBP5473_15220, CFBP5473_14525, CFBP5473_19945.
(4) (2S,4S)-4-Hydroxy-2,3,4,5-tetrahydrodipicolinate => 2,3,4,5-Tetrahydrodipicolinate. 2,3,4,5-Tetrahydrodipicolinate + NAD+ + H2O <=> (2S,4S)-4-Hydroxy-2,3,4,5-tetrahydrodipicolinate + NADH + H+ (R04198, EC 1.17.1.8). Catalysed by 4-hydroxy-tetrahydrodipicolinate reductase: CFBP5473_00200. Alternatively: 2,3,4,5-Tetrahydrodipicolinate + NADP+ + H2O <=> (2S,4S)-4-Hydroxy-2,3,4,5-tetrahydrodipicolinate + NADPH + H+ (R04199, EC 1.17.1.8). Catalysed by 4-hydroxy-tetrahydrodipicolinate reductase: CFBP5473_00200.
(5) 2,3,4,5-Tetrahydrodipicolinate => N-Succinyl-2-L-amino-6-oxoheptanedioate. Succinyl-CoA + 2,3,4,5-Tetrahydrodipicolinate + H2O <=> CoA + N-Succinyl-2-L-amino-6-oxoheptanedioate (R04365, EC 2.3.1.117). Catalysed by 2,3,4,5-tetrahydropyridine-2,6-dicarboxylate N-succinyltransferase: dapD (CFBP5473_14075).
(6) N-Succinyl-2-L-amino-6-oxoheptanedioate <=> N-Succinyl-LL-2,6-diaminoheptanedioate. N-Succinyl-LL-2,6-diaminoheptanedioate + 2-Oxoglutarate <=> N-Succinyl-2-L-amino-6-oxoheptanedioate + L-Glutamate (R04475, EC 2.6.1.17). Catalysed by acetylornithine/N-succinyldiaminopimelate aminotransferase: CFBP5473_13700.
(7) N-Succinyl-LL-2,6-diaminoheptanedioate => LL-2,6-Diaminoheptanedioate. N-Succinyl-LL-2,6-diaminoheptanedioate + H2O <=> Succinate + LL-2,6-Diaminoheptanedioate (R02734, EC 3.5.1.18). Catalysed by succinyl-diaminopimelate desuccinylase: dapE (CFBP5473_14080).
(8) LL-2,6-Diaminoheptanedioate <=> meso-2,6-Diaminoheptanedioate (R02735, EC 5.1.1.7). Catalysed by diaminopimelate epimerase: CFBP5473_01920.
(9) meso-2,6-Diaminoheptanedioate => L-Lysine. meso-2,6-Diaminoheptanedioate <=> L-Lysine + CO2 (R00451, EC 4.1.1.20). Catalysed by diaminopimelate decarboxylase: lysA (CFBP5473_18110).

## Further reactions
- meso-2,6-Diaminoheptanedioate => UDP-N-acetylmuramoyl-L-alanyl-gamma-D-glutamyl-meso-2,6-diaminopimelate. ATP + UDP-N-acetylmuramoyl-L-alanyl-D-glutamate + meso-2,6-Diaminoheptanedioate <=> ADP + Orthophosphate + UDP-N-acetylmuramoyl-L-alanyl-gamma-D-glutamyl-meso-2,6-diaminopimelate (R02788, EC 6.3.2.13). Catalysed by UDP-N-acetylmuramoyl-L-alanyl-D-glutamate--2,6-diaminopimelate ligase: CFBP5473_05510.
- UDP-N-acetylmuramoyl-L-alanyl-gamma-D-glutamyl-meso-2,6-diaminopimelate => UDP-N-acetylmuramoyl-L-alanyl-D-glutamyl-6-carboxy-L-lysyl-D-alanyl-D-alanine. ATP + UDP-N-acetylmuramoyl-L-alanyl-gamma-D-glutamyl-meso-2,6-diaminopimelate + D-Alanyl-D-alanine <=> ADP + Orthophosphate + UDP-N-acetylmuramoyl-L-alanyl-D-glutamyl-6-carboxy-L-lysyl-D-alanyl-D-alanine (R04617, EC 6.3.2.10). Catalysed by UDP-N-acetylmuramoyl-tripeptide--D-alanyl-D-alanine ligase: CFBP5473_05515.
- L-Homoserine <=> L-Aspartate 4-semialdehyde. L-Homoserine + NAD+ <=> L-Aspartate 4-semialdehyde + NADH + H+ (R01773, EC 1.1.1.3). Catalysed by homoserine dehydrogenase: CFBP5473_09555, CFBP5473_23985.
- L-Homoserine <=> L-Aspartate 4-semialdehyde. L-Homoserine + NADP+ <=> L-Aspartate 4-semialdehyde + NADPH + H+ (R01775, EC 1.1.1.3). Catalysed by homoserine dehydrogenase: CFBP5473_09555, CFBP5473_23985.

## Modules complete in this genome
- Lysine biosynthesis, succinyl-DAP pathway, aspartate => lysine (M00016)
